Pavir.9KG612500 targets (part 8 of 12)
Panicum virgatum, PlantRegMap

Genes with the motif in their promoter, continued:
Pavir.6KG388100, Pavir.6KG389900, Pavir.6KG390400, Pavir.6KG390600, Pavir.6KG392000, Pavir.6KG392100, Pavir.6KG392300, Pavir.6KG392400, Pavir.6KG393500, Pavir.6KG394000, Pavir.6KG394100, Pavir.6KG394200, Pavir.6KG394300, Pavir.6KG394400, Pavir.6KG394800, Pavir.6KG394900, Pavir.6KG396400, Pavir.6KG397800, Pavir.6KG398600, Pavir.6KG399700, Pavir.6KG399800, Pavir.6KG400500, Pavir.6KG401000, Pavir.6KG401200, Pavir.6KG401900,
Pavir.6KG402400, Pavir.6KG402700, Pavir.6KG403000, Pavir.6KG403400, Pavir.6KG404000, Pavir.6KG404800, Pavir.6KG405400, Pavir.6KG405700, Pavir.6KG405800, Pavir.6KG406400, Pavir.6KG406900, Pavir.6KG407100, Pavir.6KG407900, Pavir.6KG408500, Pavir.6KG408700, Pavir.6KG408900, Pavir.6KG409500, Pavir.6KG409900, Pavir.6KG411800, Pavir.6KG411900, Pavir.6KG413000, Pavir.6KG413100, Pavir.6KG413200, Pavir.6KG414100, Pavir.6KG414400,
Pavir.6KG415000, Pavir.6KG415200, Pavir.6KG415600, Pavir.6KG415800, Pavir.6KG415900, Pavir.6KG416800, Pavir.6KG417300, Pavir.6KG417600, Pavir.6NG000500, Pavir.6NG000800, Pavir.6NG001000, Pavir.6NG001500, Pavir.6NG002200, Pavir.6NG003400, Pavir.6NG003600, Pavir.6NG004200, Pavir.6NG004300, Pavir.6NG005400, Pavir.6NG005500, Pavir.6NG006200, Pavir.6NG006500, Pavir.6NG007000, Pavir.6NG008800, Pavir.6NG009100, Pavir.6NG009200,
Pavir.6NG009500, Pavir.6NG010600, Pavir.6NG011100, Pavir.6NG011200, Pavir.6NG011300, Pavir.6NG011600, Pavir.6NG011900, Pavir.6NG012000, Pavir.6NG012400, Pavir.6NG013200, Pavir.6NG013300, Pavir.6NG013600, Pavir.6NG013700, Pavir.6NG013800, Pavir.6NG014400, Pavir.6NG015000, Pavir.6NG015300, Pavir.6NG015500, Pavir.6NG015600, Pavir.6NG015700, Pavir.6NG016100, Pavir.6NG016400, Pavir.6NG016700, Pavir.6NG016800, Pavir.6NG017100,
Pavir.6NG019200, Pavir.6NG020200, Pavir.6NG020600, Pavir.6NG020900, Pavir.6NG021000, Pavir.6NG021600, Pavir.6NG023000, Pavir.6NG023900, Pavir.6NG024000, Pavir.6NG024600, Pavir.6NG025200, Pavir.6NG025400, Pavir.6NG025600, Pavir.6NG025700, Pavir.6NG025800, Pavir.6NG026000, Pavir.6NG026400, Pavir.6NG026700, Pavir.6NG027500, Pavir.6NG029500, Pavir.6NG029700, Pavir.6NG031200, Pavir.6NG031800, Pavir.6NG031900, Pavir.6NG032300,
Pavir.6NG033500, Pavir.6NG033800, Pavir.6NG033900, Pavir.6NG034000, Pavir.6NG034400, Pavir.6NG034500, Pavir.6NG035100, Pavir.6NG036100, Pavir.6NG038600, Pavir.6NG038700, Pavir.6NG039600, Pavir.6NG040100, Pavir.6NG040300, Pavir.6NG041400, Pavir.6NG041600, Pavir.6NG041700, Pavir.6NG042600, Pavir.6NG042800, Pavir.6NG042900, Pavir.6NG044400, Pavir.6NG044500, Pavir.6NG045300, Pavir.6NG045800, Pavir.6NG046000, Pavir.6NG046300,
Pavir.6NG046400, Pavir.6NG046700, Pavir.6NG046800, Pavir.6NG048300, Pavir.6NG048600, Pavir.6NG048900, Pavir.6NG049100, Pavir.6NG049400, Pavir.6NG050200, Pavir.6NG050500, Pavir.6NG050600, Pavir.6NG050900, Pavir.6NG051800, Pavir.6NG052200, Pavir.6NG052300, Pavir.6NG052600, Pavir.6NG052700, Pavir.6NG053500, Pavir.6NG054800, Pavir.6NG055300, Pavir.6NG055900, Pavir.6NG056000, Pavir.6NG056200, Pavir.6NG057900, Pavir.6NG058100,
Pavir.6NG058400, Pavir.6NG059500, Pavir.6NG061500, Pavir.6NG061600, Pavir.6NG061800, Pavir.6NG061900, Pavir.6NG062200, Pavir.6NG063300, Pavir.6NG064300, Pavir.6NG064400, Pavir.6NG065000, Pavir.6NG065100, Pavir.6NG065300, Pavir.6NG065500, Pavir.6NG066300, Pavir.6NG066400, Pavir.6NG066600, Pavir.6NG067000, Pavir.6NG069300, Pavir.6NG069700, Pavir.6NG069800, Pavir.6NG070000, Pavir.6NG070500, Pavir.6NG070600, Pavir.6NG071700,
Pavir.6NG071900, Pavir.6NG072600, Pavir.6NG072700, Pavir.6NG072900, Pavir.6NG073900, Pavir.6NG076500, Pavir.6NG078400, Pavir.6NG078900, Pavir.6NG079200, Pavir.6NG080500, Pavir.6NG082800, Pavir.6NG084000, Pavir.6NG084100, Pavir.6NG084500, Pavir.6NG084600, Pavir.6NG085300, Pavir.6NG085500, Pavir.6NG086500, Pavir.6NG087700, Pavir.6NG088600, Pavir.6NG088700, Pavir.6NG090000, Pavir.6NG091900, Pavir.6NG092100, Pavir.6NG093400,
Pavir.6NG094000, Pavir.6NG094700, Pavir.6NG096200, Pavir.6NG097200, Pavir.6NG098300, Pavir.6NG098400, Pavir.6NG098600, Pavir.6NG098700, Pavir.6NG099400, Pavir.6NG099500, Pavir.6NG099800, Pavir.6NG099900, Pavir.6NG100200, Pavir.6NG102300, Pavir.6NG102600, Pavir.6NG103300, Pavir.6NG103600, Pavir.6NG104000, Pavir.6NG104500, Pavir.6NG104800, Pavir.6NG105700, Pavir.6NG105900, Pavir.6NG106800, Pavir.6NG106900, Pavir.6NG107100,
Pavir.6NG107600, Pavir.6NG107900, Pavir.6NG108000, Pavir.6NG108300, Pavir.6NG108800, Pavir.6NG109700, Pavir.6NG111300, Pavir.6NG111700, Pavir.6NG112100, Pavir.6NG112200, Pavir.6NG112800, Pavir.6NG114500, Pavir.6NG115100, Pavir.6NG115200, Pavir.6NG116000, Pavir.6NG116600, Pavir.6NG116700, Pavir.6NG116900, Pavir.6NG117000, Pavir.6NG117200, Pavir.6NG117400, Pavir.6NG117600, Pavir.6NG117700, Pavir.6NG118900, Pavir.6NG119500,
Pavir.6NG119700, Pavir.6NG119800, Pavir.6NG120800, Pavir.6NG121100, Pavir.6NG121500, Pavir.6NG121700, Pavir.6NG122000, Pavir.6NG122900, Pavir.6NG123300, Pavir.6NG124200, Pavir.6NG124400, Pavir.6NG124600, Pavir.6NG125000, Pavir.6NG125300, Pavir.6NG126000, Pavir.6NG126400, Pavir.6NG126700, Pavir.6NG126800, Pavir.6NG128900, Pavir.6NG129500, Pavir.6NG129600, Pavir.6NG130000, Pavir.6NG130400, Pavir.6NG131000, Pavir.6NG131800,
Pavir.6NG133600, Pavir.6NG134400, Pavir.6NG134800, Pavir.6NG135300, Pavir.6NG135700, Pavir.6NG136400, Pavir.6NG137300, Pavir.6NG137600, Pavir.6NG137800, Pavir.6NG137900, Pavir.6NG138100, Pavir.6NG138200, Pavir.6NG138400, Pavir.6NG138500, Pavir.6NG138600, Pavir.6NG139000, Pavir.6NG139500, Pavir.6NG139600, Pavir.6NG139900, Pavir.6NG140700, Pavir.6NG141500, Pavir.6NG142100, Pavir.6NG142600, Pavir.6NG143700, Pavir.6NG145500,
Pavir.6NG145800, Pavir.6NG146300, Pavir.6NG147100, Pavir.6NG148200, Pavir.6NG148400, Pavir.6NG149600, Pavir.6NG150100, Pavir.6NG150800, Pavir.6NG151000, Pavir.6NG151200, Pavir.6NG152000, Pavir.6NG152700, Pavir.6NG154200, Pavir.6NG155100, Pavir.6NG155800, Pavir.6NG157100, Pavir.6NG158500, Pavir.6NG158700, Pavir.6NG159200, Pavir.6NG160400, Pavir.6NG160600, Pavir.6NG161600, Pavir.6NG162200, Pavir.6NG162600, Pavir.6NG163200,
Pavir.6NG163900, Pavir.6NG164100, Pavir.6NG164200, Pavir.6NG164500, Pavir.6NG164600, Pavir.6NG164800, Pavir.6NG166900, Pavir.6NG167900, Pavir.6NG169900, Pavir.6NG171000, Pavir.6NG171500, Pavir.6NG172200, Pavir.6NG172700, Pavir.6NG172900, Pavir.6NG174300, Pavir.6NG175200, Pavir.6NG175300, Pavir.6NG176600, Pavir.6NG177000, Pavir.6NG177100, Pavir.6NG177800, Pavir.6NG179700, Pavir.6NG179900, Pavir.6NG180100, Pavir.6NG180600,
Pavir.6NG181500, Pavir.6NG181600, Pavir.6NG182100, Pavir.6NG182500, Pavir.6NG182900, Pavir.6NG183100, Pavir.6NG183300, Pavir.6NG183400, Pavir.6NG183800, Pavir.6NG184800, Pavir.6NG184900, Pavir.6NG186700, Pavir.6NG187300, Pavir.6NG188000, Pavir.6NG188900, Pavir.6NG189000, Pavir.6NG189400, Pavir.6NG190800, Pavir.6NG192000, Pavir.6NG194800, Pavir.6NG195600, Pavir.6NG196400, Pavir.6NG196700, Pavir.6NG197100, Pavir.6NG197500,
Pavir.6NG198800, Pavir.6NG198900, Pavir.6NG199900, Pavir.6NG200400, Pavir.6NG200700, Pavir.6NG201100, Pavir.6NG201500, Pavir.6NG202200, Pavir.6NG202300, Pavir.6NG202500, Pavir.6NG203200, Pavir.6NG203300, Pavir.6NG203700, Pavir.6NG204200, Pavir.6NG204900, Pavir.6NG205000, Pavir.6NG205100, Pavir.6NG205200, Pavir.6NG205700, Pavir.6NG206100, Pavir.6NG206700, Pavir.6NG206900, Pavir.6NG207700, Pavir.6NG207800, Pavir.6NG209900,
Pavir.6NG210400, Pavir.6NG210800, Pavir.6NG211000, Pavir.6NG211300, Pavir.6NG211400, Pavir.6NG211600, Pavir.6NG211700, Pavir.6NG212200, Pavir.6NG212300, Pavir.6NG213100, Pavir.6NG213200, Pavir.6NG213300, Pavir.6NG213600, Pavir.6NG214200, Pavir.6NG215100, Pavir.6NG215700, Pavir.6NG216600, Pavir.6NG217600, Pavir.6NG217700, Pavir.6NG217900, Pavir.6NG218300, Pavir.6NG218900, Pavir.6NG219000, Pavir.6NG219100, Pavir.6NG219600,
Pavir.6NG219900, Pavir.6NG220200, Pavir.6NG220900, Pavir.6NG221600, Pavir.6NG223200, Pavir.6NG223600, Pavir.6NG224100, Pavir.6NG225500, Pavir.6NG226000, Pavir.6NG226100, Pavir.6NG226900, Pavir.6NG227100, Pavir.6NG227200, Pavir.6NG228200, Pavir.6NG228500, Pavir.6NG228700, Pavir.6NG230500, Pavir.6NG230700, Pavir.6NG231100, Pavir.6NG231200, Pavir.6NG231300, Pavir.6NG231400, Pavir.6NG231500, Pavir.6NG231900, Pavir.6NG232100,
Pavir.6NG233200, Pavir.6NG233300, Pavir.6NG233800, Pavir.6NG235000, Pavir.6NG235800, Pavir.6NG236300, Pavir.6NG238300, Pavir.6NG239300, Pavir.6NG239400, Pavir.6NG240000, Pavir.6NG240600, Pavir.6NG241000, Pavir.6NG241100, Pavir.6NG241500, Pavir.6NG241600, Pavir.6NG242100, Pavir.6NG242500, Pavir.6NG243300, Pavir.6NG243900, Pavir.6NG244000, Pavir.6NG244600, Pavir.6NG245100, Pavir.6NG246500, Pavir.6NG247300, Pavir.6NG247500,
Pavir.6NG247600, Pavir.6NG248000, Pavir.6NG249400, Pavir.6NG250200, Pavir.6NG250300, Pavir.6NG250900, Pavir.6NG251600, Pavir.6NG251900, Pavir.6NG252400, Pavir.6NG253500, Pavir.6NG253600, Pavir.6NG253900, Pavir.6NG254800, Pavir.6NG255300, Pavir.6NG256600, Pavir.6NG257800, Pavir.6NG262400, Pavir.6NG263200, Pavir.6NG263600, Pavir.6NG264600, Pavir.6NG264800, Pavir.6NG265400, Pavir.6NG265500, Pavir.6NG265700, Pavir.6NG267100,
Pavir.6NG267200, Pavir.6NG267900, Pavir.6NG269000, Pavir.6NG269100, Pavir.6NG269200, Pavir.6NG269500, Pavir.6NG269600, Pavir.6NG269700, Pavir.6NG269800, Pavir.6NG269900, Pavir.6NG270900, Pavir.6NG271600, Pavir.6NG272800, Pavir.6NG273000, Pavir.6NG273100, Pavir.6NG273600, Pavir.6NG273700, Pavir.6NG273900, Pavir.6NG274200, Pavir.6NG274400, Pavir.6NG274600, Pavir.6NG274700, Pavir.6NG276500, Pavir.6NG276600, Pavir.6NG277900,
Pavir.6NG279600, Pavir.6NG279700, Pavir.6NG280100, Pavir.6NG281000, Pavir.6NG281500, Pavir.6NG281600, Pavir.6NG282900, Pavir.6NG283000, Pavir.6NG283200, Pavir.6NG283600, Pavir.6NG283900, Pavir.6NG284300, Pavir.6NG284400, Pavir.6NG285300, Pavir.6NG286100, Pavir.6NG287000, Pavir.6NG288100, Pavir.6NG288600, Pavir.6NG289200, Pavir.6NG289400, Pavir.6NG290400, Pavir.6NG291200, Pavir.6NG291900, Pavir.6NG292100, Pavir.6NG292200,
Pavir.6NG295000, Pavir.6NG295100, Pavir.6NG295700, Pavir.6NG295800, Pavir.6NG296500, Pavir.6NG296600, Pavir.6NG296800, Pavir.6NG297200, Pavir.6NG297300, Pavir.6NG297500, Pavir.6NG297600, Pavir.6NG298500, Pavir.6NG299000, Pavir.6NG299300, Pavir.6NG299600, Pavir.6NG300200, Pavir.6NG300300, Pavir.6NG300800, Pavir.6NG300900, Pavir.6NG301300, Pavir.6NG302000, Pavir.6NG302700, Pavir.6NG303000, Pavir.6NG303400, Pavir.6NG303800,
Pavir.6NG303900, Pavir.6NG304300, Pavir.6NG305200, Pavir.6NG305700, Pavir.6NG306000, Pavir.6NG306100, Pavir.6NG306200, Pavir.6NG306300, Pavir.6NG306400, Pavir.6NG306600, Pavir.6NG306800, Pavir.6NG307100, Pavir.6NG307600, Pavir.6NG307700, Pavir.6NG308100, Pavir.6NG308200, Pavir.6NG308600, Pavir.6NG308800, Pavir.6NG309500, Pavir.6NG310000, Pavir.6NG311500, Pavir.6NG311700, Pavir.6NG312700, Pavir.6NG313000, Pavir.6NG314100,
Pavir.6NG314200, Pavir.6NG314300, Pavir.6NG314600, Pavir.6NG314700, Pavir.6NG315100, Pavir.6NG315900, Pavir.6NG316000, Pavir.6NG316100, Pavir.6NG316300, Pavir.6NG316900, Pavir.6NG317000, Pavir.6NG317500, Pavir.6NG317600, Pavir.6NG318100, Pavir.6NG318400, Pavir.6NG319500, Pavir.6NG319600, Pavir.6NG320100, Pavir.6NG320200, Pavir.6NG320600, Pavir.6NG321100, Pavir.6NG321700, Pavir.6NG321800, Pavir.6NG321900, Pavir.6NG322200,
Pavir.6NG322800, Pavir.6NG323100, Pavir.6NG323200, Pavir.6NG323400, Pavir.6NG324300, Pavir.6NG324500, Pavir.6NG324800, Pavir.6NG325600, Pavir.6NG326400, Pavir.6NG326800, Pavir.6NG327100, Pavir.6NG327200, Pavir.6NG327500, Pavir.6NG328200, Pavir.6NG328700, Pavir.6NG329000, Pavir.6NG329200, Pavir.6NG329300, Pavir.6NG329500, Pavir.6NG329700, Pavir.6NG329900, Pavir.6NG330000, Pavir.6NG331600, Pavir.6NG331700, Pavir.6NG332000,
Pavir.6NG332200, Pavir.6NG333600, Pavir.6NG333800, Pavir.6NG334400, Pavir.6NG335500, Pavir.6NG335900, Pavir.6NG337600, Pavir.6NG338400, Pavir.6NG339200, Pavir.6NG339600, Pavir.6NG339700, Pavir.6NG340000, Pavir.6NG340200, Pavir.6NG340500, Pavir.6NG341200, Pavir.6NG341600, Pavir.6NG341700, Pavir.6NG342000, Pavir.6NG342100, Pavir.6NG342500, Pavir.6NG344000, Pavir.6NG344100, Pavir.6NG344300, Pavir.6NG344900, Pavir.6NG345400,
Pavir.6NG346200, Pavir.6NG346600, Pavir.6NG347200, Pavir.6NG347800, Pavir.6NG349100, Pavir.6NG349400, Pavir.6NG349900, Pavir.6NG350300, Pavir.6NG350700, Pavir.6NG350800, Pavir.6NG351500, Pavir.6NG351800, Pavir.6NG352100, Pavir.6NG352200, Pavir.6NG352900, Pavir.6NG353100, Pavir.6NG353200, Pavir.6NG353400, Pavir.6NG353700, Pavir.6NG354000, Pavir.6NG354300, Pavir.6NG354600, Pavir.6NG355200, Pavir.6NG355300, Pavir.6NG356000,
Pavir.6NG356200, Pavir.6NG357500, Pavir.6NG358800, Pavir.6NG358900, Pavir.6NG359200, Pavir.6NG359400, Pavir.6NG359500, Pavir.6NG360100, Pavir.6NG360300, Pavir.6NG360600, Pavir.6NG362000, Pavir.6NG362600, Pavir.6NG362900, Pavir.6NG364200, Pavir.6NG365000, Pavir.6NG365200, Pavir.6NG365300, Pavir.6NG365500, Pavir.6NG365800, Pavir.6NG367200, Pavir.6NG367400, Pavir.6NG367700, Pavir.6NG368900, Pavir.6NG369300, Pavir.6NG371200,
Pavir.6NG372000, Pavir.7KG000300, Pavir.7KG000400, Pavir.7KG001300, Pavir.7KG001700, Pavir.7KG001800, Pavir.7KG001900, Pavir.7KG002400, Pavir.7KG003400, Pavir.7KG004200, Pavir.7KG004300, Pavir.7KG004400, Pavir.7KG004500, Pavir.7KG004800, Pavir.7KG005400, Pavir.7KG006200, Pavir.7KG006500, Pavir.7KG006800, Pavir.7KG007300, Pavir.7KG007900, Pavir.7KG008200, Pavir.7KG008500, Pavir.7KG008600, Pavir.7KG009400, Pavir.7KG011600,
Pavir.7KG011700, Pavir.7KG012600, Pavir.7KG013100, Pavir.7KG013200, Pavir.7KG013300, Pavir.7KG014300, Pavir.7KG014900, Pavir.7KG016300, Pavir.7KG017200, Pavir.7KG017700, Pavir.7KG019200, Pavir.7KG019800, Pavir.7KG020200, Pavir.7KG020500, Pavir.7KG020600, Pavir.7KG021000, Pavir.7KG021700, Pavir.7KG022100, Pavir.7KG022500, Pavir.7KG023700, Pavir.7KG024300, Pavir.7KG024500, Pavir.7KG024700, Pavir.7KG025400, Pavir.7KG026500,
Pavir.7KG027200, Pavir.7KG028800, Pavir.7KG031000, Pavir.7KG033300, Pavir.7KG034600, Pavir.7KG035100, Pavir.7KG035500, Pavir.7KG035800, Pavir.7KG036200, Pavir.7KG036700, Pavir.7KG038000, Pavir.7KG038300, Pavir.7KG040000, Pavir.7KG041200, Pavir.7KG041700, Pavir.7KG041900, Pavir.7KG042000, Pavir.7KG042100, Pavir.7KG042200, Pavir.7KG042700, Pavir.7KG044200, Pavir.7KG044600, Pavir.7KG045000, Pavir.7KG045100, Pavir.7KG045200,
Pavir.7KG045300, Pavir.7KG045900, Pavir.7KG046200, Pavir.7KG047600, Pavir.7KG047700, Pavir.7KG047800, Pavir.7KG048900, Pavir.7KG049000, Pavir.7KG049200, Pavir.7KG049300, Pavir.7KG049900, Pavir.7KG050400, Pavir.7KG050900, Pavir.7KG053200, Pavir.7KG053800, Pavir.7KG055100, Pavir.7KG058500, Pavir.7KG059000, Pavir.7KG059700, Pavir.7KG059800, Pavir.7KG060500, Pavir.7KG060800, Pavir.7KG061000, Pavir.7KG061600, Pavir.7KG061700,
Pavir.7KG062000, Pavir.7KG062600, Pavir.7KG062700, Pavir.7KG062800, Pavir.7KG063900, Pavir.7KG064400, Pavir.7KG065000, Pavir.7KG065100, Pavir.7KG065800, Pavir.7KG066900, Pavir.7KG067800, Pavir.7KG068600, Pavir.7KG068700, Pavir.7KG069100, Pavir.7KG069700, Pavir.7KG069800, Pavir.7KG070100, Pavir.7KG070200, Pavir.7KG070300, Pavir.7KG071300, Pavir.7KG072300, Pavir.7KG072500, Pavir.7KG072900, Pavir.7KG074600, Pavir.7KG075300,
Pavir.7KG076200, Pavir.7KG076600, Pavir.7KG077100, Pavir.7KG077200, Pavir.7KG078800, Pavir.7KG079100, Pavir.7KG079500, Pavir.7KG080700, Pavir.7KG081300, Pavir.7KG082000, Pavir.7KG082400, Pavir.7KG082700, Pavir.7KG083500, Pavir.7KG083700, Pavir.7KG083800, Pavir.7KG083900, Pavir.7KG084800, Pavir.7KG085300, Pavir.7KG085600, Pavir.7KG086200, Pavir.7KG086300, Pavir.7KG086500, Pavir.7KG087400, Pavir.7KG087500, Pavir.7KG087600,
Pavir.7KG088600, Pavir.7KG089100, Pavir.7KG089800, Pavir.7KG089900, Pavir.7KG091100, Pavir.7KG093700, Pavir.7KG093900, Pavir.7KG094300, Pavir.7KG095000, Pavir.7KG095300, Pavir.7KG097000, Pavir.7KG098000, Pavir.7KG098200, Pavir.7KG098900, Pavir.7KG099100, Pavir.7KG100000, Pavir.7KG100100, Pavir.7KG100300, Pavir.7KG101300, Pavir.7KG102500, Pavir.7KG102600, Pavir.7KG103000, Pavir.7KG103400, Pavir.7KG104400, Pavir.7KG104600,
Pavir.7KG105800, Pavir.7KG105900, Pavir.7KG106700, Pavir.7KG108400, Pavir.7KG109400, Pavir.7KG109700, Pavir.7KG110000, Pavir.7KG110300, Pavir.7KG110400, Pavir.7KG110500, Pavir.7KG110700, Pavir.7KG111300, Pavir.7KG111900, Pavir.7KG112200, Pavir.7KG113500, Pavir.7KG113800, Pavir.7KG113900, Pavir.7KG114200, Pavir.7KG115100, Pavir.7KG115300, Pavir.7KG116700, Pavir.7KG117200, Pavir.7KG117400, Pavir.7KG118300, Pavir.7KG118800,
Pavir.7KG119300, Pavir.7KG119500, Pavir.7KG120400, Pavir.7KG120500, Pavir.7KG120600, Pavir.7KG121500, Pavir.7KG121600, Pavir.7KG122200, Pavir.7KG122400, Pavir.7KG122500, Pavir.7KG122800, Pavir.7KG123300, Pavir.7KG123900, Pavir.7KG124100, Pavir.7KG124300, Pavir.7KG125400, Pavir.7KG126300, Pavir.7KG126500, Pavir.7KG127000, Pavir.7KG127100, Pavir.7KG127400, Pavir.7KG127700, Pavir.7KG128800, Pavir.7KG129500, Pavir.7KG130800,
Pavir.7KG130900, Pavir.7KG131000, Pavir.7KG131100, Pavir.7KG131600, Pavir.7KG132600, Pavir.7KG133200, Pavir.7KG133400, Pavir.7KG133800, Pavir.7KG134600, Pavir.7KG134900, Pavir.7KG135400, Pavir.7KG136300, Pavir.7KG136900, Pavir.7KG137200, Pavir.7KG137800, Pavir.7KG139400, Pavir.7KG139500, Pavir.7KG139700, Pavir.7KG139900, Pavir.7KG140200, Pavir.7KG140500, Pavir.7KG141000, Pavir.7KG141400, Pavir.7KG142300, Pavir.7KG142500,
Pavir.7KG143700, Pavir.7KG143800, Pavir.7KG143900, Pavir.7KG144900, Pavir.7KG145200, Pavir.7KG145500, Pavir.7KG145900, Pavir.7KG146000, Pavir.7KG146100, Pavir.7KG146800, Pavir.7KG146900, Pavir.7KG147100, Pavir.7KG148000, Pavir.7KG148700, Pavir.7KG149300, Pavir.7KG149700, Pavir.7KG149800, Pavir.7KG149900, Pavir.7KG150100, Pavir.7KG150500, Pavir.7KG150900, Pavir.7KG151000, Pavir.7KG151500, Pavir.7KG151600, Pavir.7KG152200,
Pavir.7KG152400, Pavir.7KG152600, Pavir.7KG152800, Pavir.7KG153400, Pavir.7KG154000, Pavir.7KG154500, Pavir.7KG154800, Pavir.7KG155800, Pavir.7KG156600, Pavir.7KG157400, Pavir.7KG157500, Pavir.7KG158400, Pavir.7KG158500, Pavir.7KG159300, Pavir.7KG159400, Pavir.7KG159800, Pavir.7KG161100, Pavir.7KG162500, Pavir.7KG162700, Pavir.7KG162800, Pavir.7KG163100, Pavir.7KG163200, Pavir.7KG163500, Pavir.7KG164500, Pavir.7KG164700,
Pavir.7KG164800, Pavir.7KG164900, Pavir.7KG165400, Pavir.7KG165500, Pavir.7KG165700, Pavir.7KG166800, Pavir.7KG167200, Pavir.7KG168200, Pavir.7KG168300, Pavir.7KG171700, Pavir.7KG171800, Pavir.7KG171900, Pavir.7KG172000, Pavir.7KG172100, Pavir.7KG172200, Pavir.7KG172500, Pavir.7KG172700, Pavir.7KG173300, Pavir.7KG173400, Pavir.7KG173500, Pavir.7KG173900, Pavir.7KG174000, Pavir.7KG174500, Pavir.7KG174600, Pavir.7KG174800,
Pavir.7KG175400, Pavir.7KG175900, Pavir.7KG176300, Pavir.7KG176400, Pavir.7KG176500, Pavir.7KG176600, Pavir.7KG177500, Pavir.7KG178300, Pavir.7KG178600, Pavir.7KG179300, Pavir.7KG179800, Pavir.7KG181000, Pavir.7KG181100, Pavir.7KG181600, Pavir.7KG182000, Pavir.7KG182300, Pavir.7KG184400, Pavir.7KG185100, Pavir.7KG186100, Pavir.7KG186200, Pavir.7KG187400, Pavir.7KG188000, Pavir.7KG188100, Pavir.7KG188500, Pavir.7KG189300,
Pavir.7KG190400, Pavir.7KG190700, Pavir.7KG190900, Pavir.7KG191200, Pavir.7KG192200, Pavir.7KG193700, Pavir.7KG194100, Pavir.7KG195100, Pavir.7KG195200, Pavir.7KG195300, Pavir.7KG195500, Pavir.7KG196300, Pavir.7KG196800, Pavir.7KG197100, Pavir.7KG197500, Pavir.7KG197600, Pavir.7KG198600, Pavir.7KG199900, Pavir.7KG200200, Pavir.7KG200900, Pavir.7KG201000, Pavir.7KG201200, Pavir.7KG201300, Pavir.7KG201400, Pavir.7KG202100,
Pavir.7KG202400, Pavir.7KG203000, Pavir.7KG203300, Pavir.7KG203500, Pavir.7KG203600, Pavir.7KG203800, Pavir.7KG204400, Pavir.7KG204500, Pavir.7KG204800, Pavir.7KG204900, Pavir.7KG205800, Pavir.7KG206100, Pavir.7KG206400, Pavir.7KG206500, Pavir.7KG206700, Pavir.7KG208100, Pavir.7KG209000, Pavir.7KG209500, Pavir.7KG210000, Pavir.7KG210500, Pavir.7KG211400, Pavir.7KG212100, Pavir.7KG212200, Pavir.7KG212600, Pavir.7KG212700,
Pavir.7KG213100, Pavir.7KG214900, Pavir.7KG217300, Pavir.7KG217500, Pavir.7KG217800, Pavir.7KG218000, Pavir.7KG218100, Pavir.7KG218200, Pavir.7KG218600, Pavir.7KG219800, Pavir.7KG220000, Pavir.7KG220900, Pavir.7KG222000, Pavir.7KG223000, Pavir.7KG223600, Pavir.7KG224100, Pavir.7KG224700, Pavir.7KG224800, Pavir.7KG225000, Pavir.7KG225400, Pavir.7KG225700, Pavir.7KG227200, Pavir.7KG228300, Pavir.7KG228600, Pavir.7KG229300,
Pavir.7KG229500, Pavir.7KG229800, Pavir.7KG229900, Pavir.7KG230400, Pavir.7KG230600, Pavir.7KG230700, Pavir.7KG230900, Pavir.7KG231500, Pavir.7KG231600, Pavir.7KG231700, Pavir.7KG232100, Pavir.7KG232200, Pavir.7KG234100, Pavir.7KG234300, Pavir.7KG234400, Pavir.7KG234500, Pavir.7KG234700, Pavir.7KG235600, Pavir.7KG236500, Pavir.7KG236700, Pavir.7KG237100, Pavir.7KG238000, Pavir.7KG238400, Pavir.7KG240500, Pavir.7KG241100,
Pavir.7KG241700, Pavir.7KG241900, Pavir.7KG242500, Pavir.7KG242700, Pavir.7KG242800, Pavir.7KG243200, Pavir.7KG243500, Pavir.7KG243900, Pavir.7KG244300, Pavir.7KG244400, Pavir.7KG244500, Pavir.7KG245500, Pavir.7KG245600, Pavir.7KG245700, Pavir.7KG246200, Pavir.7KG246400, Pavir.7KG246600, Pavir.7KG248300, Pavir.7KG248700, Pavir.7KG249500, Pavir.7KG251100, Pavir.7KG251500, Pavir.7KG252000, Pavir.7KG252200, Pavir.7KG252900,
Pavir.7KG253500, Pavir.7KG253900, Pavir.7KG254800, Pavir.7KG254900, Pavir.7KG256700, Pavir.7KG257700, Pavir.7KG258000, Pavir.7KG258400, Pavir.7KG259100, Pavir.7KG259200, Pavir.7KG259900, Pavir.7KG260700, Pavir.7KG262700, Pavir.7KG262800, Pavir.7KG264100, Pavir.7KG264900, Pavir.7KG265000, Pavir.7KG265100, Pavir.7KG266500, Pavir.7KG266700, Pavir.7KG269500, Pavir.7KG269700, Pavir.7KG271600, Pavir.7KG274200, Pavir.7KG274400,
Pavir.7KG274600, Pavir.7KG274800, Pavir.7KG274900, Pavir.7KG275100, Pavir.7KG275400, Pavir.7KG275500, Pavir.7KG276600, Pavir.7KG277300, Pavir.7KG277600, Pavir.7KG279200, Pavir.7KG279700, Pavir.7KG279800, Pavir.7KG280000, Pavir.7KG281700, Pavir.7KG282500, Pavir.7KG284100, Pavir.7KG284400, Pavir.7KG285800, Pavir.7KG286200, Pavir.7KG286500, Pavir.7KG286700, Pavir.7KG286800, Pavir.7KG288800, Pavir.7KG289200, Pavir.7KG289300,
Pavir.7KG290300, Pavir.7KG290800, Pavir.7KG290900, Pavir.7KG291300, Pavir.7KG292400, Pavir.7KG292800, Pavir.7KG292900, Pavir.7KG294200, Pavir.7KG294400, Pavir.7KG295200, Pavir.7KG295900, Pavir.7KG297100, Pavir.7KG297200, Pavir.7KG299000, Pavir.7KG299100, Pavir.7KG299300, Pavir.7KG299900, Pavir.7KG301000, Pavir.7KG301600, Pavir.7KG301700, Pavir.7KG302300, Pavir.7KG303300, Pavir.7KG303600, Pavir.7KG304500, Pavir.7KG305300,
Pavir.7KG306000, Pavir.7KG306300, Pavir.7KG306400, Pavir.7KG306500, Pavir.7KG307200, Pavir.7KG307800, Pavir.7KG308200, Pavir.7KG308300, Pavir.7KG309700, Pavir.7KG309800, Pavir.7KG310700, Pavir.7KG311200, Pavir.7KG313100, Pavir.7KG313400, Pavir.7KG313500, Pavir.7KG313800, Pavir.7KG314200, Pavir.7KG314500, Pavir.7KG314600, Pavir.7KG315000, Pavir.7KG316000, Pavir.7KG316500, Pavir.7KG316700, Pavir.7KG317100, Pavir.7KG317300,
Pavir.7KG318900, Pavir.7KG319300, Pavir.7KG319700, Pavir.7KG319800, Pavir.7KG319900, Pavir.7KG320000, Pavir.7KG320800, Pavir.7KG321200, Pavir.7KG321500, Pavir.7KG321600, Pavir.7KG321700, Pavir.7KG322100, Pavir.7KG322200, Pavir.7KG323200, Pavir.7KG323900, Pavir.7KG324100, Pavir.7KG325200, Pavir.7KG325400, Pavir.7KG325800, Pavir.7KG326600, Pavir.7KG326900, Pavir.7KG327500, Pavir.7KG327600, Pavir.7KG327700, Pavir.7KG327800,
Pavir.7KG328300, Pavir.7KG329300, Pavir.7KG329400, Pavir.7KG329500, Pavir.7KG329600, Pavir.7KG329800, Pavir.7KG330300, Pavir.7KG330900, Pavir.7KG331000, Pavir.7KG331400, Pavir.7KG331600, Pavir.7KG332700, Pavir.7KG333300, Pavir.7KG334000, Pavir.7KG336100, Pavir.7KG337800, Pavir.7KG338700, Pavir.7KG339600, Pavir.7KG340900, Pavir.7KG341500, Pavir.7KG342200, Pavir.7KG342600, Pavir.7KG342700, Pavir.7KG342800, Pavir.7KG343000,
Pavir.7KG343400, Pavir.7KG343900, Pavir.7KG344600, Pavir.7KG346100, Pavir.7KG346900, Pavir.7KG347300, Pavir.7KG347400, Pavir.7KG347700, Pavir.7KG348000, Pavir.7KG348700, Pavir.7KG349200, Pavir.7KG349900, Pavir.7KG350000, Pavir.7KG350200, Pavir.7KG350300, Pavir.7KG350400, Pavir.7KG351900, Pavir.7KG352800, Pavir.7KG353200, Pavir.7KG354000, Pavir.7KG354100, Pavir.7KG355300, Pavir.7KG355400, Pavir.7KG356700, Pavir.7KG356800,
Pavir.7KG356900, Pavir.7KG357300, Pavir.7KG357900, Pavir.7KG360100, Pavir.7KG360200, Pavir.7KG360500, Pavir.7KG360600, Pavir.7KG361000, Pavir.7KG361400, Pavir.7KG363200, Pavir.7KG363300, Pavir.7KG363500, Pavir.7KG363600, Pavir.7KG363800, Pavir.7KG364000, Pavir.7KG364100, Pavir.7KG365200, Pavir.7KG365300, Pavir.7KG366400, Pavir.7KG366700, Pavir.7KG367000, Pavir.7KG367500, Pavir.7KG367700, Pavir.7KG368300, Pavir.7KG368700,
Pavir.7KG368800, Pavir.7KG368900, Pavir.7KG369100, Pavir.7KG369600, Pavir.7KG369900, Pavir.7KG371300, Pavir.7KG371600, Pavir.7KG373100, Pavir.7KG373200, Pavir.7KG373300, Pavir.7KG373700, Pavir.7KG373800, Pavir.7KG373900, Pavir.7KG374900, Pavir.7KG375500, Pavir.7KG375700, Pavir.7KG376000, Pavir.7KG376400, Pavir.7KG377700, Pavir.7KG378900, Pavir.7KG379700, Pavir.7KG379800, Pavir.7KG379900, Pavir.7KG380000, Pavir.7KG380300,
Pavir.7KG380900, Pavir.7KG381200, Pavir.7KG381500, Pavir.7KG382000, Pavir.7KG382200, Pavir.7KG382300, Pavir.7KG383700, Pavir.7KG383800, Pavir.7KG384300, Pavir.7KG384700, Pavir.7KG385100, Pavir.7KG385300, Pavir.7KG388200, Pavir.7KG388700, Pavir.7KG388800, Pavir.7KG388900, Pavir.7KG389700, Pavir.7KG390900, Pavir.7KG391800, Pavir.7KG392900, Pavir.7KG393400, Pavir.7KG393600, Pavir.7KG393700, Pavir.7KG394500, Pavir.7KG395200,
Pavir.7KG395800, Pavir.7KG397300, Pavir.7KG397900, Pavir.7KG399600, Pavir.7KG400200, Pavir.7KG403800, Pavir.7KG403900, Pavir.7KG404000, Pavir.7KG404100, Pavir.7KG404400, Pavir.7KG405200, Pavir.7KG405500, Pavir.7KG405600, Pavir.7KG405700, Pavir.7KG405900, Pavir.7KG406000, Pavir.7KG407700, Pavir.7KG408200, Pavir.7KG408800, Pavir.7KG409000, Pavir.7KG410100, Pavir.7KG410500, Pavir.7KG410700, Pavir.7KG411700, Pavir.7KG412100,
Pavir.7KG412200, Pavir.7KG412300, Pavir.7KG412600, Pavir.7KG413000, Pavir.7KG415100, Pavir.7KG415200, Pavir.7KG416000, Pavir.7KG416600, Pavir.7KG416700, Pavir.7KG416800, Pavir.7KG416900, Pavir.7KG417100, Pavir.7KG417700, Pavir.7KG418500, Pavir.7KG418900, Pavir.7KG419100, Pavir.7KG419200, Pavir.7KG419800, Pavir.7KG420200, Pavir.7KG420600, Pavir.7KG421200, Pavir.7KG421700, Pavir.7KG422900, Pavir.7KG424100, Pavir.7KG424700,
Pavir.7KG424900, Pavir.7KG425000, Pavir.7KG425100, Pavir.7KG426200, Pavir.7KG428000, Pavir.7KG428100, Pavir.7KG428900, Pavir.7KG429700, Pavir.7KG430300, Pavir.7KG431600, Pavir.7KG431800, Pavir.7KG432100, Pavir.7KG432700, Pavir.7KG432800, Pavir.7KG432900, Pavir.7KG433000, Pavir.7KG433100, Pavir.7KG433200, Pavir.7KG433600, Pavir.7KG434100, Pavir.7KG434200, Pavir.7KG434800, Pavir.7NG002900, Pavir.7NG003000, Pavir.7NG003500,
Pavir.7NG003700, Pavir.7NG003800, Pavir.7NG005100, Pavir.7NG005200, Pavir.7NG005600, Pavir.7NG005700, Pavir.7NG005900, Pavir.7NG006000, Pavir.7NG006800, Pavir.7NG007900, Pavir.7NG008100, Pavir.7NG008300, Pavir.7NG008700, Pavir.7NG008800, Pavir.7NG009100, Pavir.7NG010100, Pavir.7NG010400, Pavir.7NG010900, Pavir.7NG011000, Pavir.7NG011500, Pavir.7NG013100, Pavir.7NG013400, Pavir.7NG013700, Pavir.7NG014300, Pavir.7NG014400
